AGORA2 Eggerthella lenta RC46F: Methionine and cysteine metabolism
Organism: Eggerthella lenta RC46F
14 reactions and 30 genes.

1. Adenosylhomocysteinase (AHC), EC 3.3.1.1
   S-Adenosyl-L-homocysteine + H2O <-> Adenosine + L-homocysteine  (cytosol)
   Genes: Eggerthella_lenta_RC46F.CDS.2070 or Eggerthella_lenta_RC46F.CDS.1478_CDS or Eggerthella_lenta_RC46F.CDS.2070_CDS or Eggerthella_lenta_RC46F.CDS.1478

2. O-Acetyl-L-homoserine acetate-lyase (AHSERL3), EC 2.5.1.49
   O-Acetyl-L-homoserine + Reduced thioredoxin + thiosulfate(2-) <-> Acetate + H+ + L-homocysteine + Sulfite + Oxidized thioredoxin  (cytosol)
   Genes: Eggerthella_lenta_RC46F.CDS.1582_CDS or Eggerthella_lenta_RC46F.CDS.1582

3. cysteine synthase (Thiosulfate) (CYSS3r), EC 2.5.1.47
   O-Acetyl-L-serine + Reduced thioredoxin + thiosulfate(2-) <-> Acetate + L-cysteine + H+ + Sulfite + Oxidized thioredoxin  (cytosol)
   Genes: Eggerthella_lenta_RC46F.CDS.2246_CDS or Eggerthella_lenta_RC46F.CDS.2246

4. 3-sulfolactate bisulfite-lyase (SLBSL)
   3-Sulfolactate <-> H+ + Pyruvate + Sulfite  (cytosol)
   Genes: Eggerthella_lenta_RC46F.CDS.2599 or Eggerthella_lenta_RC46F.CDS.2599_CDS

5. homoserine O-trans-acetylase (HSERTA), EC 2.3.1.31
   Acetyl-CoA + L-homoserine <-> O-Acetyl-L-homoserine + CoA  (cytosol)
   Genes: Eggerthella_lenta_RC46F.CDS.650 or Eggerthella_lenta_RC46F.CDS.650_CDS or Eggerthella_lenta_RC46F.CDS.23_CDS or Eggerthella_lenta_RC46F.CDS.23

6. O-acetylhomoserine (thiol)-lyase (AHSERL2), EC 2.5.1.49
   O-Acetyl-L-homoserine + Hydrogen sulfide -> Acetate + H+ + L-homocysteine  (cytosol)
   Genes: Eggerthella_lenta_RC46F.CDS.1582_CDS or Eggerthella_lenta_RC46F.CDS.1582

7. homoserine O-succinyltransferase (HSST), EC 2.3.1.46
   L-homoserine + Succinyl-CoA -> CoA + O-Succinyl-L-homoserine  (cytosol)
   Genes: Eggerthella_lenta_RC46F.CDS.1580 or Eggerthella_lenta_RC46F.CDS.1580_CDS

8. O-succinylhomoserine lyase (H2S), irreversible (SHSL2), EC 4.2.99.9
   Hydrogen sulfide + O-Succinyl-L-homoserine -> H+ + L-homocysteine + Succinate  (cytosol)
   Genes: Eggerthella_lenta_RC46F.CDS.1582_CDS or Eggerthella_lenta_RC46F.CDS.1582

9. 3-Mercaptolactate:NAD+ Oxidoreductase (MCLOR), EC 1.1.1.27
   3-Mercaptolactate + NAD+ <-> H+ + 3-mercaptopyruvate + NADH  (cytosol)
   Genes: Eggerthella_lenta_RC46F.CDS.1206 or Eggerthella_lenta_RC46F.CDS.1206_CDS

10. Methionine Adenosyltransferase (METAT), EC 2.5.1.6
   ATP + H2O + L-methionine -> S-Adenosyl-L-methionine + phosphate + Diphosphate  (cytosol)
   Genes: Eggerthella_lenta_RC46F.CDS.352 or Eggerthella_lenta_RC46F.CDS.352_CDS

11. S-adenosyl-L-methionine:S-adenosyl-L-methionine 3-amino-3-carboxypropyltransferase (AMTH3A3CPT)
   3 S-Adenosyl-L-methionine <-> 3 5-Methylthioadenosine + 4 H+ + Nicotianamine  (cytosol)
   Genes: Eggerthella_lenta_RC46F.CDS.2246_CDS or Eggerthella_lenta_RC46F.CDS.2246

12. Serine acetyltransferase (EC 2.3.1.30) (SERATi)
   Acetyl-CoA + L-serine -> O-Acetyl-L-serine + CoA  (cytosol)
   Genes: Eggerthella_lenta_RC46F.CDS.124_CDS or Eggerthella_lenta_RC46F.CDS.2577_CDS or Eggerthella_lenta_RC46F.CDS.2474 or Eggerthella_lenta_RC46F.CDS.2475_CDS or Eggerthella_lenta_RC46F.CDS.2474_CDS or Eggerthella_lenta_RC46F.CDS.2577 or Eggerthella_lenta_RC46F.CDS.124 or Eggerthella_lenta_RC46F.CDS.2475

13. cysteine synthase (CYSS), EC 2.5.1.47
   O-Acetyl-L-serine + Hydrogen sulfide -> Acetate + L-cysteine + H+  (cytosol)
   Genes: Eggerthella_lenta_RC46F.CDS.2246 or Eggerthella_lenta_RC46F.CDS.2246_CDS

14. L-Serine Ammonia-Lyase Ec:4.3.1.17 (r0060)
   L-serine -> Ammonium + Pyruvate  (cytosol)
   Genes: (Eggerthella_lenta_RC46F.CDS.1105 or Eggerthella_lenta_RC46F.CDS.1105_CDS) and unknown gene

Genes: Eggerthella_lenta_RC46F.CDS.2070, Eggerthella_lenta_RC46F.CDS.1478_CDS, Eggerthella_lenta_RC46F.CDS.2070_CDS, Eggerthella_lenta_RC46F.CDS.1478, Eggerthella_lenta_RC46F.CDS.1582_CDS, Eggerthella_lenta_RC46F.CDS.1582, Eggerthella_lenta_RC46F.CDS.2246_CDS, Eggerthella_lenta_RC46F.CDS.2246, Eggerthella_lenta_RC46F.CDS.650, Eggerthella_lenta_RC46F.CDS.650_CDS, Eggerthella_lenta_RC46F.CDS.23_CDS, Eggerthella_lenta_RC46F.CDS.23, Eggerthella_lenta_RC46F.CDS.1580, Eggerthella_lenta_RC46F.CDS.1580_CDS, Eggerthella_lenta_RC46F.CDS.1206, Eggerthella_lenta_RC46F.CDS.1206_CDS, Eggerthella_lenta_RC46F.CDS.352, Eggerthella_lenta_RC46F.CDS.352_CDS, Eggerthella_lenta_RC46F.CDS.124_CDS, Eggerthella_lenta_RC46F.CDS.2577_CDS, Eggerthella_lenta_RC46F.CDS.2474, Eggerthella_lenta_RC46F.CDS.2475_CDS, Eggerthella_lenta_RC46F.CDS.2474_CDS, Eggerthella_lenta_RC46F.CDS.2577, Eggerthella_lenta_RC46F.CDS.124, Eggerthella_lenta_RC46F.CDS.2475, Eggerthella_lenta_RC46F.CDS.2599, Eggerthella_lenta_RC46F.CDS.2599_CDS, Eggerthella_lenta_RC46F.CDS.1105, Eggerthella_lenta_RC46F.CDS.1105_CDS